Organism: Physcomitrium patens
Source: MapMan bin assignment (MapMan store resource 542)

Aldose 6-phosphate reductase (1):
pp3c18_21650v3.1

Dehydrogenase (4):
pp3c14_11760v3.1 pp3c3_7430v3.1 pp3s42_290v3.1 pp3s58_327v3.1

MapMan bin: Carbohydrate metabolism > sorbitol metabolism
Identifier: 3.5
Parent bin: Carbohydrate metabolism
Child terms with annotated genes: Carbohydrate metabolism > sorbitol metabolism > aldose 6-phosphate reductase (1); Carbohydrate metabolism > sorbitol metabolism > sorbitol dehydrogenase (4)
